Organism: Nibribacter ruber BT10, genome GCF_009913235.1 (Bacteroidota); 14 of 15 orthologous groups of one pathway present.

- NuoB, NADH:ubiquinone oxidoreductase 20 kD subunit (chain B) or related Fe-S oxidoreductase (COG0377; EC 7.1.1.2): GU926_RS09585 (WP_160691302.1, 184 aa), GU926_RS10610 (WP_160691643.1, 176 aa)
  a ubiquinone + NADH + 5 H(+)(in) = a ubiquinol + NAD(+) + 4 H(+)(out)
- NuoD, NADH:ubiquinone oxidoreductase 49 kD subunit (chain D) (COG0649; EC 7.1.1.2): GU926_RS09575 (WP_160691298.1, 405 aa), GU926_RS10625 (WP_232058482.1, 392 aa)
  a ubiquinone + NADH + 5 H(+)(in) = a ubiquinol + NAD(+) + 4 H(+)(out)
- NuoK, NADH:ubiquinone oxidoreductase subunit 11 or 4L (chain K) (COG0713; EC 7.1.1.2): GU926_RS09540 (WP_160691284.1, 109 aa), GU926_RS17750 (WP_160694274.1, 104 aa)
  a ubiquinone + NADH + 5 H(+)(in) = a ubiquinol + NAD(+) + 4 H(+)(out)
- NuoA, NADH:ubiquinone oxidoreductase subunit 3 (chain A) (COG0838; EC 7.1.1.2): GU926_RS09590 (WP_160691304.1, 127 aa), GU926_RS10605 (WP_160691641.1, 160 aa)
  a ubiquinone + NADH + 5 H(+)(in) = a ubiquinol + NAD(+) + 4 H(+)(out)
- NuoJ, NADH:ubiquinone oxidoreductase subunit 6 (chain J) (COG0839; EC 7.1.1.2): GU926_RS09545 (WP_160691286.1, 171 aa), GU926_RS17755 (WP_232058374.1, 179 aa)
  a ubiquinone + NADH + 5 H(+)(in) = a ubiquinol + NAD(+) + 4 H(+)(out)
- NuoC, NADH:ubiquinone oxidoreductase 27 kD subunit (chain C) (COG0852; EC 7.1.1.2): GU926_RS09580 (WP_160691300.1, 168 aa), GU926_RS10615 (WP_160691646.1, 183 aa)
  a ubiquinone + NADH + 5 H(+)(in) = a ubiquinol + NAD(+) + 4 H(+)(out)
- NuoH, NADH:ubiquinone oxidoreductase subunit 1 (chain H) (COG1005; EC 7.1.1.2): GU926_RS06200 (WP_160690050.1, 367 aa), GU926_RS09555 (WP_160691290.1, 352 aa)
  a ubiquinone + NADH + 5 H(+)(in) = a ubiquinol + NAD(+) + 4 H(+)(out)
- NuoN, NADH:ubiquinone oxidoreductase subunit 2 (chain N) (COG1007; EC 7.1.1.2): GU926_RS09525 (WP_160691278.1, 458 aa), GU926_RS17735 (WP_160694268.1, 507 aa)
  a ubiquinone + NADH + 5 H(+)(in) = a ubiquinol + NAD(+) + 4 H(+)(out)
- NuoM, NADH:ubiquinone oxidoreductase subunit 4 (chain M) (COG1008; EC 7.1.1.2): GU926_RS09530 (WP_160691280.1, 483 aa), GU926_RS17740 (WP_160694270.1, 568 aa)
  a ubiquinone + NADH + 5 H(+)(in) = a ubiquinol + NAD(+) + 4 H(+)(out)
- NuoL, Membrane H+-translocase/NADH:ubiquinone oxidoreductase subunit 5 (chain L)/Multisubunit Na+/H+ antiporter, MnhA subunit (COG1009; EC 7.1.1.2): GU926_RS09535 (WP_160691282.1, 651 aa), GU926_RS17745 (WP_160694272.1, 701 aa)
  a ubiquinone + NADH + 5 H(+)(in) = a ubiquinol + NAD(+) + 4 H(+)(out)
- NuoG, NADH dehydrogenase/NADH:ubiquinone oxidoreductase 75 kD subunit (chain G) (COG1034; EC 7.1.1.2): GU926_RS09560 (WP_160691292.1, 334 aa)
  a ubiquinone + NADH + 5 H(+)(in) = a ubiquinol + NAD(+) + 4 H(+)(out)
- NuoI, Formate hydrogenlyase subunit 6/NADH:ubiquinone oxidoreductase 23 kD subunit (chain I) (COG1143; EC 7.1.1.2): GU926_RS06195 (WP_160690048.1, 208 aa), GU926_RS09550 (WP_198001397.1, 154 aa)
  a ubiquinone + NADH + 5 H(+)(in) = a ubiquinol + NAD(+) + 4 H(+)(out)
- NuoF, NADH:ubiquinone oxidoreductase, NADH-binding 51 kD subunit (chain F) (COG1894; EC 7.1.1.2): GU926_RS09565 (WP_160691294.1, 447 aa)
  a ubiquinone + NADH + 5 H(+)(in) = a ubiquinol + NAD(+) + 4 H(+)(out)
- NuoE, NADH:ubiquinone oxidoreductase 24 kD subunit (chain E) (COG1905; EC 7.1.1.2): GU926_RS09570 (WP_160691296.1, 179 aa)
  a ubiquinone + NADH + 5 H(+)(in) = a ubiquinol + NAD(+) + 4 H(+)(out)
Not found in this genome: NDUFA12 (COG3761)

Pathway or system: NADH dehydrogenase.
